MapMan bin: Coenzyme metabolism > heme homeostasis > phytochromobilin synthase
Species: Solanum tuberosum
Database: MapMan bin assignment (Mercator4 v7, UniTato)
Identifier: 7.14.3
Parent bin: Coenzyme metabolism > heme homeostasis

Genes assigned to this bin (1):
- Soltu.DM.01G005810
